# ERBB3
Organism: Canis lupus familiaris

Ligands in cell-cell communication lists:
BTC: listed by ConnectomeDB2025; inferred from the human pair; PMID 9312020
EGF (Pro-epidermal growth factor): listed by ConnectomeDB2025; inferred from the human pair; PMID 12093292
HBEGF: listed by ConnectomeDB2025; inferred from the human pair; PMID 8626392
L1CAM: listed by ConnectomeDB2025; inferred from the human pair; PMID 22815787
NRG1: listed by ConnectomeDB2025; inferred from the human pair; PMID 10214951, 10348342, 10995872, 11555649, 22891299, 24036211, 7514177, 7592681, 8702572, 9565587
NRG2: listed by ConnectomeDB2025; inferred from the human pair; PMID 9168114, 9168115
NRG3: listed by ConnectomeDB2025; inferred from the human pair; PMID 9772300
S100A4 (Protein S100-A4): listed by ConnectomeDB2025; inferred from the human pair; PMID 30083275